Organism: Methylocystis hirsuta. Proteins placed by automatic annotation (unreviewed entries).

Sub-pathway: protoheme from protoporphyrin-IX
Step 1 of 1: protoporphyrin ferrochelatase (EC 4.98.1.1); coproporphyrin ferrochelatase (EC 4.99.1.9). Genes: hemH (D1O30_16905, A0A3M9XVC9)
  heme b + 2 H(+) = protoporphyrin IX + Fe(2+) [RHEA:22584]
  Fe-coproporphyrin III + 2 H(+) = coproporphyrin III + Fe(2+) [RHEA:49572]

Pathway: protoheme biosynthesis (porphyrin-containing compound metabolism) in Methylocystis hirsuta.
